# Streptomycin biosynthesis - Chryseolinea soli
KEGG pathway chk00521
Organism: Chryseolinea soli (Prokaryotes > Bacteria > Bacteroidota > Chryseolinea)
Derived from the reference map by orthology, which does not show that the pathway is active here.
Class: Metabolism > Biosynthesis of other secondary metabolites

dTDP-L-Rha biosynthesis, Glc-1P => dTDP-L-Rha (module M00793, complete in this genome):
1. D-Glucose 1-phosphate => dTDP-glucose. dTTP + D-Glucose 1-phosphate <=> Diphosphate + dTDP-glucose (R02328, EC 2.7.7.24). Catalysed by glucose-1-phosphate thymidylyltransferase: rfbA (D4L85_07980), D4L85_11740.
2. dTDP-glucose => dTDP-4-oxo-6-deoxy-D-glucose. dTDP-glucose <=> dTDP-4-oxo-6-deoxy-D-glucose + H2O (R06513, EC 4.2.1.46). Catalysed by dTDP-glucose 4,6-dehydratase: rfbB (D4L85_07985), D4L85_07990.
3. dTDP-4-oxo-6-deoxy-D-glucose <=> dTDP-4-dehydro-beta-L-rhamnose (R06514, EC 5.1.3.13). Catalysed by dTDP-4-dehydrorhamnose 3,5-epimerase: rfbC (D4L85_01010).
4. dTDP-4-dehydro-beta-L-rhamnose => dTDP-L-rhamnose. dTDP-L-rhamnose + NADP+ <=> dTDP-4-dehydro-beta-L-rhamnose + NADPH + H+ (R02777, EC 1.1.1.133). Catalysed by dTDP-4-dehydrorhamnose reductase: D4L85_01940, rfbD (D4L85_11155).

Further reactions:
* D-Glucose 1-phosphate <=> D-Glucose 6-phosphate (R08639, EC 5.4.2.2). Catalysed by phosphoglucomutase: D4L85_20560.
* D-Glucose 6-phosphate <=> 1D-myo-Inositol 3-phosphate (R07324, EC 5.5.1.4). Catalysed by myo-inositol-1-phosphate synthase: D4L85_19550.
* 1D-myo-Inositol 3-phosphate => myo-Inositol. 1D-myo-Inositol 3-phosphate + H2O <=> myo-Inositol + Orthophosphate (R01187, EC 3.1.3.25). Catalysed by myo-inositol-1(or 4)-monophosphatase: D4L85_11610.
* D-Glucose => D-Glucose 6-phosphate. ATP + D-Glucose <=> ADP + D-Glucose 6-phosphate (R00299, EC 2.7.1.2). Catalysed by glucokinase: D4L85_19130, D4L85_19480, D4L85_29210, D4L85_25975, D4L85_31645.

Modules complete in this genome:
* dTDP-L-Rha biosynthesis, Glc-1P => dTDP-L-Rha (M00793)
